Pathway: Nitrogen metabolism - Chlorobium chlorochromatii
KEGG pathway cch00910
Organism: Chlorobium chlorochromatii (Prokaryotes > Bacteria > Chlorobiota > Chlorobium)
The steps and any description are KEGG's general ones. This genome's genes are matched to them by orthology.
Class: Metabolism > Energy metabolism

The biological process of the nitrogen cycle is a complex interplay among different microorganisms catalyzing different reactions, where nitrogen is found in various oxidation states ranging from +5 in nitrate to -3 in ammonia. The core nitrogen cycle involves four reduction pathways and two oxidation pathways. Nitrogen fixation is the process of reducing atmospheric molecular nitrogen to ammonia, a biologically useful reduced form incorporated into amino acids and other vital compounds. The ability of fixing atmospheric nitrogen by the nitrogenase enzyme complex is present in restricted prokaryotes (diazotrophs). The other reduction pathways are assimilatory nitrate reduction and dissimilatory nitrate reduction both for conversion to ammonia, and denitrification. Denitrification is a respiration in which nitrate or nitrite is reduced as a terminal electron acceptor under low oxygen or anoxic conditions, producing gaseous nitrogen compounds (N2, NO and N2O) to the atmosphere. The two oxidation pathways are nitrification and anaerobic ammonium oxidation (anammox). Nitrification is the oxidation of ammonia (NH3) with oxygen into nitrite followed by the oxidation of nitrite into nitrate. The first step is performed by ammonia-oxidizing microorganisms (e.g., Nitrosomonas and Nitrosococcus) and the second step by nitrite-oxidizing microorganisms (e.g., Nitrobacter). Anammox is a biochemical process of oxidizing ammonium (NH4+) into dinitrogen gas (N2) using nitrite as an electron acceptor. It occurs in the anammoxosome, a membrane bound compartment inside the cytoplasm, of anammox bacteria (e.g., Planctomycetes).

Reactions:
Nitrogen => Ammonia. 16 ATP + Nitrogen + 8 Reduced ferredoxin + 8 H+ + 16 H2O <=> 16 Orthophosphate + 16 ADP + 8 Oxidized ferredoxin + 2 Ammonia + Hydrogen (R05185, EC 1.18.6.1). Catalysed by nitrogenase molybdenum-iron protein alpha chain: Cag_1247; nitrogenase iron protein NifH: Cag_1244; nitrogenase molybdenum-iron protein beta chain: Cag_1248.
Ammonia => L-Glutamine. ATP + L-Glutamate + Ammonia <=> ADP + Orthophosphate + L-Glutamine (R00253, EC 6.3.1.2). Catalysed by glutamine synthetase: Cag_1588.
L-Glutamate <=> Ammonia. L-Glutamate + NADP+ + H2O <=> 2-Oxoglutarate + Ammonia + NADPH + H+ (R00248, EC 1.4.1.13). Catalysed by glutamate synthase (NADPH) large chain: Cag_0186; glutamate synthase (NADPH) small chain: Cag_0185, Cag_0537, Cag_0580.
L-Glutamine => L-Glutamate. 2 L-Glutamate + NADP+ <=> L-Glutamine + 2-Oxoglutarate + NADPH + H+ (R00114, EC 1.4.1.13). Catalysed by glutamate synthase (NADPH) large chain: Cag_0186; glutamate synthase (NADPH) small chain: Cag_0185, Cag_0537, Cag_0580.
CO2 => HCO3-. HCO3- + H+ <=> CO2 + H2O (R10092, EC 4.2.1.1). Catalysed by carbonic anhydrase: Cag_1171.
Hydroxylamine => Ammonia. Ammonia + NAD+ + H2O <=> Hydroxylamine + NADH + H+ (R00143, EC 1.7.99.1). Catalysed by hydroxylamine reductase: Cag_1490.
2-Nitropropane => Nitrite. Ethylnitronate + Oxygen + Reduced FMN <=> Acetaldehyde + Nitrite + FMN + H2O (R00025, EC 1.13.12.16). Catalysed by nitronate monooxygenase: Cag_0188.

Modules complete in this genome:
Nitrogen fixation, nitrogen => ammonia (M00175)
